Organism: Aquicella siphonis. Proteins placed by automatic annotation (unreviewed entries).

Member: dTDP-4-dehydrorhamnose 3,5-epimerase (EC 5.1.3.13). Genes: rmlC (AQUSIP_16390, A0A5E4PIP7)
  dTDP-4-dehydro-6-deoxy-alpha-D-glucose = dTDP-4-dehydro-beta-L-rhamnose [RHEA:16969]
Member: dTDP-4-dehydrorhamnose reductase (EC 1.1.1.133). Genes: rmlD (AQUSIP_16400, A0A5E4PH55)
  dTDP-beta-L-rhamnose + NADP(+) = dTDP-4-dehydro-beta-L-rhamnose + NADPH + H(+) [RHEA:21796]

Pathway: dTDP-L-rhamnose biosynthesis (carbohydrate biosynthesis) in Aquicella siphonis.
